D-Amino acid metabolism - Saccharomonospora xinjiangensis
KEGG pathway sacc00470
Organism: Saccharomonospora xinjiangensis (Prokaryotes > Bacteria > Actinomycetota > Saccharomonospora)
Projected from a reference pathway through KEGG orthologs, so not all of it need apply to this organism.
Class: Metabolism > Metabolism of other amino acids

Reactions
cis-4-Hydroxy-D-proline => 1-Pyrroline-4-hydroxy-2-carboxylate. cis-4-Hydroxy-D-proline + Acceptor <=> 1-Pyrroline-4-hydroxy-2-carboxylate + Reduced acceptor (R11428, EC 1.5.99.-). Catalysed by D-hydroxyproline dehydrogenase subunit beta: hcnC (EYD13_06400); D-hydroxyproline dehydrogenase subunit alpha: hcnB (EYD13_06410).
1-Pyrroline-4-hydroxy-2-carboxylate => 2,5-Dioxopentanoate. 1-Pyrroline-4-hydroxy-2-carboxylate + H2O <=> 2,5-Dioxopentanoate + Ammonia (R02280, EC 3.5.4.22). Catalysed by 1-pyrroline-4-hydroxy-2-carboxylate deaminase: dapAL (EYD13_06385).
L-Alanine <=> D-Alanine (R00401, EC 5.1.1.1). Catalysed by alanine racemase: alr (EYD13_02545).
D-Alanine => D-Alanyl-D-alanine. ATP + 2 D-Alanine <=> ADP + Orthophosphate + D-Alanyl-D-alanine (R01150, EC 6.3.2.4). Catalysed by D-alanine-D-alanine ligase: ddl1 (EYD13_04990), ddl2 (EYD13_21985).
D-Glutamine => D-Glutamate. D-Glutamine + H2O <=> D-Glutamate + Ammonia (R01579, EC 3.5.1.2). Catalysed by phosphoribosylformylglycinamidine synthase subunit PurQ / glutaminase: purQ (EYD13_21130).
D-Glutamate => UDP-N-acetylmuramoyl-L-alanyl-D-glutamate. ATP + UDP-N-acetylmuramoyl-L-alanine + D-Glutamate <=> ADP + Orthophosphate + UDP-N-acetylmuramoyl-L-alanyl-D-glutamate (R02783, EC 6.3.2.9). Catalysed by UDP-N-acetylmuramoylalanine--D-glutamate ligase: murD (EYD13_15030).
L-Glutamate <=> D-Glutamate (R00260, EC 5.1.1.3). Catalysed by glutamate racemase: racE (EYD13_16115).
D-Phenylalanine => Phenylpyruvate. D-Phenylalanine + H2O + Quinone <=> Phenylpyruvate + Ammonia + Hydroquinone (R01374, EC 1.4.5.1). Catalysed by D-amino-acid dehydrogenase: dadA (EYD13_13000).
L-Proline <=> D-Proline (R01255, EC 5.1.1.4). Catalysed by proline racemase: EYD13_06390.
LL-2,6-Diaminoheptanedioate <=> meso-2,6-Diaminoheptanedioate (R02735, EC 5.1.1.7). Catalysed by diaminopimelate epimerase: dapF (EYD13_15140).
meso-2,6-Diaminoheptanedioate => L-Lysine. meso-2,6-Diaminoheptanedioate <=> L-Lysine + CO2 (R00451, EC 4.1.1.20). Catalysed by diaminopimelate decarboxylase: lysA (EYD13_16555).
